Organism: Spirodela polyrhiza
Source: MapMan bin assignment (MapMan store resource 545)

Genes assigned to this bin (8):
spipo6g0015400, spipo4g0043700, spipo23g0001100, spipo27g0007800, spipo7g0011000, spipo8g0010500, spipo2g0049500, spipo4g0026900

MapMan bin: RNA biosynthesis > transcriptional regulation > transcription factor (GeBP)
Identifier: 15.5.28
Parent bin: RNA biosynthesis > transcriptional regulation
